Pyridoxine 5'-phosphate biosynthesis in Kineobactrum sediminis

Class: Cofactor biosynthesis. Proteins placed by automatic annotation (unreviewed entries).

Sub-pathway: pyridoxine 5'-phosphate from D-erythrose 4-phosphate
Step 2 of 5: 4-phosphoerythronate dehydrogenase (EC 1.1.1.290). Genes: pdxB (CWI75_07775, A0A2N5Y4I7)
  4-phospho-D-erythronate + NAD(+) = (R)-3-hydroxy-2-oxo-4-phosphooxybutanoate + NADH + H(+) [RHEA:18829]
Step 3 of 5: phosphoserine transaminase (EC 2.6.1.52). Genes: serC (CWI75_12840, A0A2N5Y0P3)
  O-phospho-L-serine + 2-oxoglutarate = 3-phosphooxypyruvate + L-glutamate [RHEA:14329]
  4-(phosphooxy)-L-threonine + 2-oxoglutarate = (R)-3-hydroxy-2-oxo-4-phosphooxybutanoate + L-glutamate [RHEA:16573]
Step 4 of 5: 4-hydroxythreonine-4-phosphate dehydrogenase (EC 1.1.1.262). Genes: pdxA (CWI75_17390, A0A2N5XY40)
  4-(phosphooxy)-L-threonine + NAD(+) = 3-amino-2-oxopropyl phosphate + CO2 + NADH [RHEA:32275]
Step 5 of 5: pyridoxine 5'-phosphate synthase (EC 2.6.99.2). Genes: pdxJ (CWI75_12765, A0A2N5Y0N7)
  3-amino-2-oxopropyl phosphate + 1-deoxy-D-xylulose 5-phosphate = pyridoxine 5'-phosphate + phosphate + 2 H2O + H(+) [RHEA:15265]
